Coenzyme metabolism > chlorophyll metabolism > chlorophyll biosynthesis > Mg-protoporphyrin IX monomethylester cyclase complex > scaffolding component LCAA
Cucumis sativus, MapMan bin assignment (MapMan store resource 536)

Identifier: 7.13.1.3.2
Parent bin: Coenzyme metabolism > chlorophyll metabolism > chlorophyll biosynthesis > Mg-protoporphyrin IX monomethylester cyclase complex

Genes assigned to this bin (1):
- csav3_6g013260
